EMBL GEMs Fulvimarina manganoxydans CGMCC 1 10972: Glycerophospholipid metabolism
Organism: Fulvimarina manganoxydans CGMCC 1 10972
122 reactions and 17 genes.
The model file names no subsystems; reactions are grouped by the subsystem or pathway that their identifiers have in BiGG, VMH, KEGG or MetaCyc, so a group may be only a fragment of its pathway.

1. Acyl-(acyl carrier protein):phosphate acyltransferase (C12:0)
   Dodecanoyl-ACP (n-C12:0ACP) + H+ + Phosphate → Acyl carrier protein + Dodecanoly-phosphate (n-C12:0)  (cytosol)
   Genes: WP_084408989.1 or (WP_084408895.1 and WP_084408989.1)

2. Acyl-phosphate:glycerol-3-phosphate acyltransferase (C12:0)
   Dodecanoly-phosphate (n-C12:0) + Glycerol 3-phosphate → 1-dodecanoyl-sn-glycerol 3-phosphate + H+ + Phosphate  (cytosol)
   Genes: WP_084409018.1

3. 1-tetradecanoyl-sn-glycerol 3-phosphate O-acyltransferase (n-C12:0), EC 2.3.1.51
   1-dodecanoyl-sn-glycerol 3-phosphate + Dodecanoyl-ACP (n-C12:0ACP) → Acyl carrier protein + 1,2-didodecanoyl-sn-glycerol 3-phosphate  (cytosol)
   Genes: WP_084409598.1

4. CDP-diacylglycerol synthetase (n-C12:0), EC 2.7.7.41
   CTP + H+ + 1,2-didodecanoyl-sn-glycerol 3-phosphate → CDP-1,2-didodecanoylglycerol + Diphosphate  (cytosol)

5. Phosphatidylglycerol synthase (n-C12:0), EC 2.7.8.5
   CDP-1,2-didodecanoylglycerol + Glycerol 3-phosphate → CMP + H+ + Phosphatidylglycerophosphate (didodecanoyl, n-C12:0)  (cytosol)
   Genes: WP_084408933.1

6. Phosphatidylglycerol phosphate phosphatase (n-C14:0), EC 3.1.3.27
   H2O + Phosphatidylglycerophosphate (didodecanoyl, n-C12:0) → Phosphatidylglycerol (didodecanoyl, n-C12:0) + Phosphate  (cytosol)

7. Acylphosphatase (C12:0)
   Dodecanoly-phosphate (n-C12:0) + H2O → Dodecanoate (n-C12:0) + 2 H+ + Phosphate  (cytosol)
   Genes: WP_084409966.1

8. 2-acyl-glycerophospho-ethanolamine acyltransferase (n-C12:0)
   2-Acyl-sn-glycero-3-phosphoethanolamine (n-C12:0) + ATP + Dodecanoate (n-C12:0) → AMP + Phosphatidylethanolamine (didodecanoyl, n-C12:0) + Diphosphate  (cytosol)

9. Acyl-(acyl carrier protein):phosphate acyltransferase (C14:0)
   H+ + Myristoyl-ACP (n-C14:0ACP) + Phosphate → Acyl carrier protein + Tetradecanoyl-phosphate (n-C14:0)  (cytosol)
   Genes: WP_084408989.1 or (WP_084408895.1 and WP_084408989.1)

10. Acyl-phosphate:glycerol-3-phosphate acyltransferase (C14:0)
   Glycerol 3-phosphate + Tetradecanoyl-phosphate (n-C14:0) → 1-tetradecanoyl-sn-glycerol 3-phosphate + H+ + Phosphate  (cytosol)
   Genes: WP_084409018.1

11. 1-tetradecanoyl-sn-glycerol 3-phosphate O-acyltransferase (n-C14:0), EC 2.3.1.51
   1-tetradecanoyl-sn-glycerol 3-phosphate + Myristoyl-ACP (n-C14:0ACP) → Acyl carrier protein + 1,2-ditetradecanoyl-sn-glycerol 3-phosphate  (cytosol)
   Genes: WP_084409598.1

12. CDP-diacylglycerol synthetase (n-C14:0), EC 2.7.7.41
   CTP + H+ + 1,2-ditetradecanoyl-sn-glycerol 3-phosphate → CDP-1,2-ditetradecanoylglycerol + Diphosphate  (cytosol)

13. Phosphatidylglycerol synthase (n-C14:0)
   CDP-1,2-ditetradecanoylglycerol + Glycerol 3-phosphate → CMP + H+ + Phosphatidylglycerophosphate (ditetradecanoyl, n-C14:0)  (cytosol)
   Genes: WP_084408933.1

14. Phosphatidylglycerol phosphate phosphatase (n-C14:0)
   H2O + Phosphatidylglycerophosphate (ditetradecanoyl, n-C14:0) → Phosphatidylglycerol (ditetradecanoyl, n-C14:0) + Phosphate  (cytosol)

15. Acylphosphatase (C14:0)
   H2O + Tetradecanoyl-phosphate (n-C14:0) → 2 H+ + Phosphate + Tetradecanoate (n-C14:0)  (cytosol)
   Genes: WP_084409966.1

16. 2-acyl-glycerophospho-ethanolamine acyltransferase (n-C14:0)
   2-Acyl-sn-glycero-3-phosphoethanolamine (n-C14:0) + ATP + Tetradecanoate (n-C14:0) → AMP + Phosphatidylethanolamine (ditetradecanoyl, n-C14:0) + Diphosphate  (cytosol)

17. Acyl-(acyl carrier protein):phosphate acyltransferase (C14:1)
   H+ + Phosphate + Cis-tetradec-7-enoyl-[acyl-carrier protein] (n-C14:1) → Acyl carrier protein + Tetradecanoyl-phosphate (n-C14:1)  (cytosol)
   Genes: WP_084408989.1 or (WP_084408895.1 and WP_084408989.1)

18. Acyl-phosphate:glycerol-3-phosphate acyltransferase (C14:1)
   Glycerol 3-phosphate + Tetradecanoyl-phosphate (n-C14:1) → 1-tetradec-7-enoyl-sn-glycerol 3-phosphate + H+ + Phosphate  (cytosol)
   Genes: WP_084409018.1

19. 1-tetradec-7-enoyl-sn-glycerol 3-phosphate O-acyltransferase (n-C14:1), EC 2.3.1.51
   1-tetradec-7-enoyl-sn-glycerol 3-phosphate + Cis-tetradec-7-enoyl-[acyl-carrier protein] (n-C14:1) → Acyl carrier protein + 1,2-ditetradec-7-enoyl-sn-glycerol 3-phosphate  (cytosol)
   Genes: WP_084409598.1

20. CDP-diacylglycerol synthetase (n-C14:1), EC 2.7.7.41
   CTP + H+ + 1,2-ditetradec-7-enoyl-sn-glycerol 3-phosphate → CDP-1,2-ditetradec-7-enoylglycerol + Diphosphate  (cytosol)

21. Phosphatidylglycerol synthase (n-C14:1)
   CDP-1,2-ditetradec-7-enoylglycerol + Glycerol 3-phosphate → CMP + H+ + Phosphatidylglycerophosphate (ditetradec-7-enoyl, n-C14:1)  (cytosol)
   Genes: WP_084408933.1

22. Phosphatidylglycerol phosphate phosphatase (n-C14:1)
   H2O + Phosphatidylglycerophosphate (ditetradec-7-enoyl, n-C14:1) → Phosphatidylglycerol (ditetradec-7-enoyl, n-C14:1) + Phosphate  (cytosol)

23. Acylphosphatase (C14:1)
   H2O + Tetradecanoyl-phosphate (n-C14:1) → 2 H+ + Phosphate + Tetradecenoate (n-C14:1)  (cytosol)
   Genes: WP_084409966.1

24. 2-acyl-glycerophospho-ethanolamine acyltransferase (n-C14:1)
   2-Acyl-sn-glycero-3-phosphoethanolamine (n-C14:1) + ATP + Tetradecenoate (n-C14:1) → AMP + Phosphatidylethanolamine (ditetradec-7-enoyl, n-C14:1) + Diphosphate  (cytosol)

25. Acyl-(acyl carrier protein):phosphate acyltransferase (C16:0)
   H+ + Palmitoyl-ACP (n-C16:0ACP) + Phosphate → Acyl carrier protein + Hexadecanoyl-phosphate (n-C16:0)  (cytosol)
   Genes: WP_084408989.1 or (WP_084408895.1 and WP_084408989.1)

26. Acyl-phosphate:glycerol-3-phosphate acyltransferase (C16:0)
   Glycerol 3-phosphate + Hexadecanoyl-phosphate (n-C16:0) → 1-hexadecanoyl-sn-glycerol 3-phosphate + H+ + Phosphate  (cytosol)
   Genes: WP_084409018.1

27. 1-hexadecanoyl-sn-glycerol 3-phosphate O-acyltransferase (n-C16:0), EC 2.3.1.51
   1-hexadecanoyl-sn-glycerol 3-phosphate + Palmitoyl-ACP (n-C16:0ACP) → Acyl carrier protein + 1,2-dihexadecanoyl-sn-glycerol 3-phosphate  (cytosol)
   Genes: WP_084409598.1 or WP_084413081.1

28. CDP-diacylglycerol synthetase (n-C16:0), EC 2.7.7.41
   CTP + H+ + 1,2-dihexadecanoyl-sn-glycerol 3-phosphate → CDP-1,2-dihexadecanoylglycerol + Diphosphate  (cytosol)

29. Phosphatidylglycerol synthase (n-C16:0), EC 2.7.8.5
   CDP-1,2-dihexadecanoylglycerol + Glycerol 3-phosphate → CMP + H+ + Phosphatidylglycerophosphate (dihexadecanoyl, n-C16:0)  (cytosol)
   Genes: WP_084408933.1

30. Phosphatidylglycerol phosphate phosphatase (n-C16:0), EC 3.1.3.27
   H2O + Phosphatidylglycerophosphate (dihexadecanoyl, n-C16:0) → Phosphatidylglycerol (dihexadecanoyl, n-C16:0) + Phosphate  (cytosol)

31. Phosphatidylserine syntase (n-C16:0), EC 2.7.8.8
   CDP-1,2-dihexadecanoylglycerol + L-Serine → CMP + H+ + Phosphatidylserine (dihexadecanoyl, n-C16:0)  (cytosol)
   Genes: WP_084409119.1

32. Phosphatidylserine decarboxylase (n-C16:0), EC 4.1.1.65
   H+ + Phosphatidylserine (dihexadecanoyl, n-C16:0) → CO2 + Phosphatidylethanolamine (dihexadecanoyl, n-C16:0)  (cytosol)
   Genes: WP_084408873.1

33. Acylphosphatase (C16:0)
   H2O + Hexadecanoyl-phosphate (n-C16:0) → 2 H+ + Hexadecanoate (n-C16:0) + Phosphate  (cytosol)
   Genes: WP_084409966.1

34. Acyl-(acyl carrier protein):phosphate acyltransferase (C16:1)
   H+ + Cis-hexadec-9-enoyl-[acyl-carrier protein] (n-C16:1) + Phosphate → Acyl carrier protein + Hexadecanoyl-phosphate (n-C16:1)  (cytosol)
   Genes: WP_084408989.1 or (WP_084408895.1 and WP_084408989.1)

35. Acyl-phosphate:glycerol-3-phosphate acyltransferase (C16:1)
   Glycerol 3-phosphate + Hexadecanoyl-phosphate (n-C16:1) → 1-hexadec-9-enoyl-sn-glycerol 3-phosphate + H+ + Phosphate  (cytosol)
   Genes: WP_084409018.1

36. 1-hexadec-7-enoyl-sn-glycerol 3-phosphate O-acyltransferase (n-C16:1), EC 2.3.1.51
   1-hexadec-9-enoyl-sn-glycerol 3-phosphate + Cis-hexadec-9-enoyl-[acyl-carrier protein] (n-C16:1) → Acyl carrier protein + 1,2-dihexadec-9-enoyl-sn-glycerol 3-phosphate  (cytosol)
   Genes: WP_084409598.1

37. CDP-diacylglycerol synthetase (n-C16:1), EC 2.7.7.41
   CTP + H+ + 1,2-dihexadec-9-enoyl-sn-glycerol 3-phosphate → CDP-1,2-dihexadec-9-enoylglycerol + Diphosphate  (cytosol)

38. Phosphatidylglycerol synthase (n-C16:1), EC 2.7.8.5
   CDP-1,2-dihexadec-9-enoylglycerol + Glycerol 3-phosphate → CMP + H+ + Phosphatidylglycerophosphate (dihexadec-9-enoyl, n-C16:1)  (cytosol)
   Genes: WP_084408933.1

39. Phosphatidylglycerol phosphate phosphatase (n-C16:1), EC 3.1.3.27
   H2O + Phosphatidylglycerophosphate (dihexadec-9-enoyl, n-C16:1) → Phosphatidylglycerol (dihexadec-9-enoyl, n-C16:1) + Phosphate  (cytosol)

40. Phosphatidylserine syntase (n-C16:1), EC 2.7.8.8
   CDP-1,2-dihexadec-9-enoylglycerol + L-Serine → CMP + H+ + Phosphatidylserine (dihexadec-9-enoyl, n-C16:1)  (cytosol)

41. Phosphatidylserine decarboxylase (n-C16:1), EC 4.1.1.65
   H+ + Phosphatidylserine (dihexadec-9-enoyl, n-C16:1) → CO2 + Phosphatidylethanolamine (dihexadec-9enoyl, n-C16:1)  (cytosol)

42. Acylphosphatase (C16:1)
   H2O + Hexadecanoyl-phosphate (n-C16:1) → 2 H+ + Hexadecenoate (n-C16:1) + Phosphate  (cytosol)
   Genes: WP_084409966.1

43. 2-acyl-glycerophospho-ethanolamine acyltransferase (n-C16:1)
   2-Acyl-sn-glycero-3-phosphoethanolamine (n-C16:1) + ATP + Hexadecenoate (n-C16:1) → AMP + Phosphatidylethanolamine (dihexadec-9enoyl, n-C16:1) + Diphosphate  (cytosol)

44. Acyl-(acyl carrier protein):phosphate acyltransferase (C18:0)
   H+ + Octadecanoyl-ACP (n-C18:0ACP) + Phosphate → Acyl carrier protein + Octadecanoyl-phosphate (n-C18:0)  (cytosol)
   Genes: WP_084408989.1 or (WP_084408895.1 and WP_084408989.1)

45. Acyl-phosphate:glycerol-3-phosphate acyltransferase (C18:0)
   Glycerol 3-phosphate + Octadecanoyl-phosphate (n-C18:0) → 1-octadecanoyl-sn-glycerol 3-phosphate + H+ + Phosphate  (cytosol)
   Genes: WP_084409018.1

46. 1-octadecanoyl-sn-glycerol 3-phosphate O-acyltransferase (n-C18:0), EC 2.3.1.51
   1-octadecanoyl-sn-glycerol 3-phosphate + Octadecanoyl-ACP (n-C18:0ACP) → Acyl carrier protein + 1,2-dioctadecanoyl-sn-glycerol 3-phosphate  (cytosol)
   Genes: WP_084409598.1

47. CDP-diacylglycerol synthetase (n-C18:0), EC 2.7.7.41
   CTP + H+ + 1,2-dioctadecanoyl-sn-glycerol 3-phosphate → CDP-1,2-dioctadecanoylglycerol + Diphosphate  (cytosol)

48. Phosphatidylglycerol synthase (n-C18:0), EC 2.7.8.5
   CDP-1,2-dioctadecanoylglycerol + Glycerol 3-phosphate → CMP + H+ + Phosphatidylglycerophosphate (dioctadecanoyl, n-C18:0)  (cytosol)
   Genes: WP_084408933.1

49. Phosphatidylglycerol phosphate phosphatase (n-C18:0), EC 3.1.3.27
   H2O + Phosphatidylglycerophosphate (dioctadecanoyl, n-C18:0) → Phosphatidylglycerol (dioctadecanoyl, n-C18:0) + Phosphate  (cytosol)

50. Phosphatidylserine syntase (n-C18:0), EC 2.7.8.8
   CDP-1,2-dioctadecanoylglycerol + L-Serine → CMP + H+ + Phosphatidylserine (dioctadecanoyl, n-C18:0)  (cytosol)
   Genes: WP_084409119.1

51. Phosphatidylserine decarboxylase (n-C18:0), EC 4.1.1.65
   H+ + Phosphatidylserine (dioctadecanoyl, n-C18:0) → CO2 + Phosphatidylethanolamine (dioctadecanoyl, n-C18:0)  (cytosol)
   Genes: WP_084408873.1

52. Acylphosphatase (C18:0)
   H2O + Octadecanoyl-phosphate (n-C18:0) → 2 H+ + Octadecanoate (n-C18:0) + Phosphate  (cytosol)
   Genes: WP_084409966.1

53. Acyl-(acyl carrier protein):phosphate acyltransferase (C18:1)
   H+ + Cis-octadec-11-enoyl-[acyl-carrier protein] (n-C18:1) + Phosphate → Acyl carrier protein + Octadecanoyl-phosphate (n-C18:1)  (cytosol)
   Genes: WP_084408989.1 or (WP_084408895.1 and WP_084408989.1)

54. Acyl-phosphate:glycerol-3-phosphate acyltransferase (C18:1)
   Glycerol 3-phosphate + Octadecanoyl-phosphate (n-C18:1) → 1-octadec-11-enoyl-sn-glycerol 3-phosphate + H+ + Phosphate  (cytosol)
   Genes: WP_084409018.1

55. 1-octadec-7-enoyl-sn-glycerol 3-phosphate O-acyltransferase (n-C18:1), EC 2.3.1.51
   1-octadec-11-enoyl-sn-glycerol 3-phosphate + Cis-octadec-11-enoyl-[acyl-carrier protein] (n-C18:1) → Acyl carrier protein + 1,2-dioctadec-11-enoyl-sn-glycerol 3-phosphate  (cytosol)
   Genes: WP_084409598.1

56. CDP-diacylglycerol synthetase (n-C18:1), EC 2.7.7.41
   CTP + H+ + 1,2-dioctadec-11-enoyl-sn-glycerol 3-phosphate → CDP-1,2-dioctadec-11-enoylglycerol + Diphosphate  (cytosol)

57. Phosphatidylglycerol synthase (n-C18:1), EC 2.7.8.5
   CDP-1,2-dioctadec-11-enoylglycerol + Glycerol 3-phosphate → CMP + H+ + Phosphatidylglycerophosphate (dioctadec-11-enoyl, n-C18:1)  (cytosol)
   Genes: WP_084408933.1

58. Phosphatidylglycerol phosphate phosphatase (n-C18:1), EC 3.1.3.27
   H2O + Phosphatidylglycerophosphate (dioctadec-11-enoyl, n-C18:1) → Phosphatidylglycerol (dioctadec-11-enoyl, n-C18:1) + Phosphate  (cytosol)

59. Phosphatidylserine syntase (n-C18:1), EC 2.7.8.8
   CDP-1,2-dioctadec-11-enoylglycerol + L-Serine → CMP + H+ + Phosphatidylserine (dioctadec-11-enoyl, n-C18:1)  (cytosol)

60. Phosphatidylserine decarboxylase (n-C18:1), EC 4.1.1.65
   H+ + Phosphatidylserine (dioctadec-11-enoyl, n-C18:1) → CO2 + Phosphatidylethanolamine (dioctadec-11-enoyl, n-C18:1)  (cytosol)

61. Acylphosphatase (C18:1)
   H2O + Octadecanoyl-phosphate (n-C18:1) → 2 H+ + Octadecenoate (n-C18:1) + Phosphate  (cytosol)
   Genes: WP_084409966.1

62. 2-acyl-glycerophospho-ethanolamine acyltransferase (n-C18:1)
   2-Acyl-sn-glycero-3-phosphoethanolamine (n-C18:1) + ATP + Octadecenoate (n-C18:1) → AMP + Phosphatidylethanolamine (dioctadec-11-enoyl, n-C18:1) + Diphosphate  (cytosol)

63. Diacylglycerol kinase (n-C16:1)
   1,2-Diacyl-sn-glycerol (dihexadec-9-enoyl, n-C16:1) + ATP → ADP + H+ + 1,2-dihexadec-9-enoyl-sn-glycerol 3-phosphate  (cytosol)
   Genes: WP_084410087.1

64. Diacylglycerol kinase (n-C18:0)
   1,2-Diacyl-sn-glycerol (dioctadecanoyl, n-C18:0) + ATP → ADP + H+ + 1,2-dioctadecanoyl-sn-glycerol 3-phosphate  (cytosol)
   Genes: WP_084410087.1

65. Diacylglycerol kinase (n-C18:1)
   1,2-Diacyl-sn-glycerol (dioctadec-11-enoyl, n-C18:1) + ATP → ADP + H+ + 1,2-dioctadec-11-enoyl-sn-glycerol 3-phosphate  (cytosol)
   Genes: WP_084410087.1

66. Glycerophosphodiester phosphodiesterase (Glycerophosphocholine), EC 3.1.4.46
   Sn-Glycero-3-phosphocholine + H2O → Choline + Glycerol 3-phosphate + H+  (periplasm)
   Genes: WP_084411570.1

67. Glycerophosphodiester phosphodiesterase (Glycerophosphoglycerol), EC 3.1.4.46
   Glycerophosphoglycerol + H2O → Glycerol + Glycerol 3-phosphate + H+  (cytosol)
   Genes: WP_084408281.1

68. Glycerol-3-phosphate dehydrogenase (NAD), EC 1.1.1.94
   Glycerol 3-phosphate + NAD+ ⇌ Dihydroxyacetone phosphate + H+ + NADH  (cytosol)
   Genes: WP_084412217.1

69. Glycerol-3-phosphate dehydrogenase (NADP), EC 1.1.1.94
   Dihydroxyacetone phosphate + H+ + NADPH → Glycerol 3-phosphate + NADP+  (cytosol)
   Genes: WP_084412217.1

70. Lysophospholipase L2 (2-acylglycerophosphoethanolamine, n-C16:0), EC 3.1.1.5
   2-Acyl-sn-glycero-3-phosphoethanolamine (n-C16:0) + H2O → Sn-Glycero-3-phosphoethanolamine + H+ + Hexadecanoate (n-C16:0)  (cytosol)
   Genes: WP_084408160.1 or WP_084409632.1

71. Glycerophosphodiester phosphodiesterase (Glycerophosphoethanolamine), EC 3.1.4.46
   Sn-Glycero-3-phosphoethanolamine + H2O → Ethanolamine + Glycerol 3-phosphate + H+  (cytosol)
   Genes: WP_084408281.1 or WP_084411570.1

72. Lysophospholipase L2 (2-acylglycerophosphoethanolamine, n-C18:0), EC 3.1.1.5
   2-Acyl-sn-glycero-3-phosphoethanolamine (n-C18:0) + H2O → Sn-Glycero-3-phosphoethanolamine + H+ + Octadecanoate (n-C18:0)  (cytosol)
   Genes: WP_084408160.1 or WP_084409632.1

73. Phosphatidylglycerol phosphate phosphatase (periplasm, n-C14:0), EC 3.1.3.27
   H2O + Phosphatidylglycerophosphate (didodecanoyl, n-C12:0) → Phosphatidylglycerol (didodecanoyl, n-C12:0) + Phosphate  (periplasm)

74. Cardiolipin synthase (periplasmic, n-C12:0)
   2 Phosphatidylglycerol (didodecanoyl, n-C12:0) ⇌ Cardiolipin (tetradodecanoyl, n-C12:0) + Glycerol  (periplasm)
   Genes: WP_084409629.1

75. Cardiolipin hydrolase (periplasm, n-C12:0)
   Cardiolipin (tetradodecanoyl, n-C12:0) + H2O → H+ + 1,2-didodecanoyl-sn-glycerol 3-phosphate + Phosphatidylglycerol (didodecanoyl, n-C12:0)  (periplasm)

76. Phospholipase A2 (phosphatidate, n-C12:0) (periplasm), EC 3.1.1.4
   H2O + 1,2-didodecanoyl-sn-glycerol 3-phosphate → 1-dodecanoyl-sn-glycerol 3-phosphate + Dodecanoate (n-C12:0) + H+  (periplasm)

77. Lysophospholipase L1 (2-acylglycerophosphotidate, n-C12:0) (periplasm), EC 3.1.1.5
   1-dodecanoyl-sn-glycerol 3-phosphate + H2O → Dodecanoate (n-C12:0) + Glycerol 3-phosphate + H+  (periplasm)
   Genes: WP_084411425.1

78. Cardiolipin synthase (periplasmic, n-C14:0)
   2 Phosphatidylglycerol (ditetradecanoyl, n-C14:0) ⇌ Cardiolipin (tetratetradecanoyl, n-C14:0) + Glycerol  (periplasm)
   Genes: WP_084409629.1

79. Cardiolipin hydrolase (periplasm, n-C14:0)
   Cardiolipin (tetratetradecanoyl, n-C14:0) + H2O → H+ + 1,2-ditetradecanoyl-sn-glycerol 3-phosphate + Phosphatidylglycerol (ditetradecanoyl, n-C14:0)  (periplasm)

80. Phospholipase A2 (phosphatidate, n-C14:0) (periplasm), EC 3.1.1.4
   H2O + 1,2-ditetradecanoyl-sn-glycerol 3-phosphate → 1-tetradecanoyl-sn-glycerol 3-phosphate + H+ + Tetradecanoate (n-C14:0)  (periplasm)

81. Lysophospholipase L1 (2-acylglycerophosphotidate, n-C14:0) (periplasm), EC 3.1.1.5
   1-tetradecanoyl-sn-glycerol 3-phosphate + H2O → Glycerol 3-phosphate + H+ + Tetradecanoate (n-C14:0)  (periplasm)
   Genes: WP_084411425.1

82. Phospholipase A2 (phosphatidylglycerol, n-C14:0) (periplasm)
   H2O + Phosphatidylglycerol (ditetradecanoyl, n-C14:0) → 1-Acyl-sn-glycero-3-phosphoglycerol (n-C14:0) + H+ + Tetradecanoate (n-C14:0)  (periplasm)

83. Lysophospholipase L1 (2-acylglycerophosphoglycerol, n-C14:0) (periplasm)
   1-Acyl-sn-glycero-3-phosphoglycerol (n-C14:0) + H2O → Glycerophosphoglycerol + H+ + Tetradecanoate (n-C14:0)  (periplasm)
   Genes: WP_084411425.1

84. Cardiolipin synthase (periplasmic, n-C14:1)
   2 Phosphatidylglycerol (ditetradec-7-enoyl, n-C14:1) ⇌ Cardiolipin (tetratetradec-7-enoyl, n-C14:1) + Glycerol  (periplasm)
   Genes: WP_084409629.1

85. Cardiolipin hydrolase (periplasm, n-C14:1)
   Cardiolipin (tetratetradec-7-enoyl, n-C14:1) + H2O → H+ + 1,2-ditetradec-7-enoyl-sn-glycerol 3-phosphate + Phosphatidylglycerol (ditetradec-7-enoyl, n-C14:1)  (periplasm)

86. Phospholipase A2 (phosphatidate, n-C14:1) (periplasm), EC 3.1.1.4
   H2O + 1,2-ditetradec-7-enoyl-sn-glycerol 3-phosphate → 1-tetradec-7-enoyl-sn-glycerol 3-phosphate + H+ + Tetradecenoate (n-C14:1)  (periplasm)

87. Lysophospholipase L1 (2-acylglycerophosphotidate, n-C14:1) (periplasm), EC 3.1.1.5
   1-tetradec-7-enoyl-sn-glycerol 3-phosphate + H2O → Glycerol 3-phosphate + H+ + Tetradecenoate (n-C14:1)  (periplasm)
   Genes: WP_084411425.1

88. Cardiolipin synthase (periplasmic, n-C16:0)
   2 Phosphatidylglycerol (dihexadecanoyl, n-C16:0) ⇌ Cardiolipin (tetrahexadecanoyl, n-C16:0) + Glycerol  (periplasm)
   Genes: WP_084409629.1

89. Cardiolipin hydrolase (periplasm, n-C16:0)
   Cardiolipin (tetrahexadecanoyl, n-C16:0) + H2O → H+ + 1,2-dihexadecanoyl-sn-glycerol 3-phosphate + Phosphatidylglycerol (dihexadecanoyl, n-C16:0)  (periplasm)

90. Phospholipase A2 (phosphatidate, n-C16:0) (periplasm), EC 3.1.1.4
   H2O + 1,2-dihexadecanoyl-sn-glycerol 3-phosphate → 1-hexadecanoyl-sn-glycerol 3-phosphate + H+ + Hexadecanoate (n-C16:0)  (periplasm)

91. Lysophospholipase L1 (2-acylglycerophosphotidate, n-C16:0) (periplasm), EC 3.1.1.5
   1-hexadecanoyl-sn-glycerol 3-phosphate + H2O → Glycerol 3-phosphate + H+ + Hexadecanoate (n-C16:0)  (periplasm)
   Genes: WP_084411425.1

92. Cardiolipin synthase (periplasmic, n-C16:1)
   2 Phosphatidylglycerol (dihexadec-9-enoyl, n-C16:1) ⇌ Cardiolipin (tetrahexadec-9-enoyl, n-C16:1) + Glycerol  (periplasm)
   Genes: WP_084409629.1

93. Cardiolipin hydrolase (periplasm, n-C16:1)
   Cardiolipin (tetrahexadec-9-enoyl, n-C16:1) + H2O → H+ + 1,2-dihexadec-9-enoyl-sn-glycerol 3-phosphate + Phosphatidylglycerol (dihexadec-9-enoyl, n-C16:1)  (periplasm)

94. Phosphatidate phosphatase (periplasmic, n-C16:1)
   H2O + 1,2-dihexadec-9-enoyl-sn-glycerol 3-phosphate → 1,2-Diacyl-sn-glycerol (dihexadec-9-enoyl, n-C16:1) + Phosphate  (periplasm)

95. Phospholipase A2 (phosphatidate, n-C16:1) (periplasm)
   H2O + 1,2-dihexadec-9-enoyl-sn-glycerol 3-phosphate → 1-hexadec-9-enoyl-sn-glycerol 3-phosphate + H+ + Hexadecenoate (n-C16:1)  (periplasm)

96. Lysophospholipase L1 (2-acylglycerophosphotidate, n-C16:1) (periplasm)
   1-hexadec-9-enoyl-sn-glycerol 3-phosphate + H2O → Glycerol 3-phosphate + H+ + Hexadecenoate (n-C16:1)  (periplasm)
   Genes: WP_084411425.1

97. Cardiolipin synthase (periplasmic, n-C18:0)
   2 Phosphatidylglycerol (dioctadecanoyl, n-C18:0) ⇌ Cardiolipin (tetraoctadecanoyl, n-C18:0) + Glycerol  (periplasm)
   Genes: WP_084409629.1

98. Cardiolipin hydrolase (periplasm, n-C18:0)
   Cardiolipin (tetraoctadecanoyl, n-C18:0) + H2O → H+ + 1,2-dioctadecanoyl-sn-glycerol 3-phosphate + Phosphatidylglycerol (dioctadecanoyl, n-C18:0)  (periplasm)

99. Phosphatidate phosphatase (periplasmic, n-C18:0)
   H2O + 1,2-dioctadecanoyl-sn-glycerol 3-phosphate → 1,2-Diacyl-sn-glycerol (dioctadecanoyl, n-C18:0) + Phosphate  (periplasm)

100. Phospholipase A2 (phosphatidate, n-C18:0) (periplasm), EC 3.1.1.4
   H2O + 1,2-dioctadecanoyl-sn-glycerol 3-phosphate → 1-octadecanoyl-sn-glycerol 3-phosphate + H+ + Octadecanoate (n-C18:0)  (periplasm)

101. Lysophospholipase L1 (2-acylglycerophosphotidate, n-C18:0) (periplasm), EC 3.1.1.5
   1-octadecanoyl-sn-glycerol 3-phosphate + H2O → Glycerol 3-phosphate + H+ + Octadecanoate (n-C18:0)  (periplasm)
   Genes: WP_084411425.1

102. Cardiolipin synthase (periplasmic, n-C18:1)
   2 Phosphatidylglycerol (dioctadec-11-enoyl, n-C18:1) ⇌ Cardiolipin (tetraoctadec-11-enoyl, n-C18:1) + Glycerol  (periplasm)
   Genes: WP_084409629.1

103. Cardiolipin hydrolase (periplasm, n-C18:1)
   Cardiolipin (tetraoctadec-11-enoyl, n-C18:1) + H2O → H+ + 1,2-dioctadec-11-enoyl-sn-glycerol 3-phosphate + Phosphatidylglycerol (dioctadec-11-enoyl, n-C18:1)  (periplasm)

104. Phosphatidate phosphatase (periplasmic, n-C18:1)
   H2O + 1,2-dioctadec-11-enoyl-sn-glycerol 3-phosphate → 1,2-Diacyl-sn-glycerol (dioctadec-11-enoyl, n-C18:1) + Phosphate  (periplasm)

105. Phospholipase A2 (phosphatidate, n-C18:1) (periplasm)
   H2O + 1,2-dioctadec-11-enoyl-sn-glycerol 3-phosphate → 1-octadec-11-enoyl-sn-glycerol 3-phosphate + H+ + Octadecenoate (n-C18:1)  (periplasm)

106. Lysophospholipase L1 (2-acylglycerophosphotidate, n-C18:1) (periplasm)
   1-octadec-11-enoyl-sn-glycerol 3-phosphate + H2O → Glycerol 3-phosphate + H+ + Octadecenoate (n-C18:1)  (periplasm)
   Genes: WP_084411425.1

107. Phosphatidylglycerol phosphate phosphatase (periplasm, n-C14:0)
   H2O + Phosphatidylglycerophosphate (ditetradecanoyl, n-C14:0) → Phosphatidylglycerol (ditetradecanoyl, n-C14:0) + Phosphate  (periplasm)

108. Phosphatidylglycerol phosphate phosphatase (periplasm, n-C14:1)
   H2O + Phosphatidylglycerophosphate (ditetradec-7-enoyl, n-C14:1) → Phosphatidylglycerol (ditetradec-7-enoyl, n-C14:1) + Phosphate  (periplasm)

109. Phosphatidylglycerol phosphate phosphatase (periplasm, n-C16:0), EC 3.1.3.27
   H2O + Phosphatidylglycerophosphate (dihexadecanoyl, n-C16:0) → Phosphatidylglycerol (dihexadecanoyl, n-C16:0) + Phosphate  (periplasm)

110. Phosphatidylglycerol phosphate phosphatase (periplasm, n-C16:1), EC 3.1.3.27
   H2O + Phosphatidylglycerophosphate (dihexadec-9-enoyl, n-C16:1) → Phosphatidylglycerol (dihexadec-9-enoyl, n-C16:1) + Phosphate  (periplasm)

111. Phosphatidylglycerol phosphate phosphatase (periplasm, n-C18:0), EC 3.1.3.27
   H2O + Phosphatidylglycerophosphate (dioctadecanoyl, n-C18:0) → Phosphatidylglycerol (dioctadecanoyl, n-C18:0) + Phosphate  (periplasm)

112. Phosphatidylglycerol phosphate phosphatase (periplasm, n-C18:1), EC 3.1.3.27
   H2O + Phosphatidylglycerophosphate (dioctadec-11-enoyl, n-C18:1) → Phosphatidylglycerol (dioctadec-11-enoyl, n-C18:1) + Phosphate  (periplasm)

113. Phospholipase A1 (phosphatidylethanolamine, n-C12:0) (periplasm)
   H2O + Phosphatidylethanolamine (didodecanoyl, n-C12:0) → 2-Acyl-sn-glycero-3-phosphoethanolamine (n-C12:0) + Dodecanoate (n-C12:0) + H+  (periplasm)

114. Phospholipase A1 (phosphatidylethanolamine, n-C14:0) (periplasm)
   H2O + Phosphatidylethanolamine (ditetradecanoyl, n-C14:0) → 2-Acyl-sn-glycero-3-phosphoethanolamine (n-C14:0) + H+ + Tetradecanoate (n-C14:0)  (periplasm)

115. Phospholipase A1 (phosphatidylethanolamine, n-C14:1) (periplasm)
   H2O + Phosphatidylethanolamine (ditetradec-7-enoyl, n-C14:1) → 2-Acyl-sn-glycero-3-phosphoethanolamine (n-C14:1) + H+ + Tetradecenoate (n-C14:1)  (periplasm)

116. Phospholipase A1 (phosphatidylethanolamine, n-C16:1) (periplasm)
   H2O + Phosphatidylethanolamine (dihexadec-9enoyl, n-C16:1) → 2-Acyl-sn-glycero-3-phosphoethanolamine (n-C16:1) + H+ + Hexadecenoate (n-C16:1)  (periplasm)

117. Phospholipase A1 (phosphatidylethanolamine, n-C18:0) (periplasm), EC 3.1.1.32
   H2O + Phosphatidylethanolamine (dioctadecanoyl, n-C18:0) → 2-Acyl-sn-glycero-3-phosphoethanolamine (n-C18:0) + H+ + Octadecanoate (n-C18:0)  (periplasm)

118. Phospholipase A1 (phosphatidylethanolamine, n-C18:1) (periplasm)
   H2O + Phosphatidylethanolamine (dioctadec-11-enoyl, n-C18:1) → 2-Acyl-sn-glycero-3-phosphoethanolamine (n-C18:1) + H+ + Octadecenoate (n-C18:1)  (periplasm)

119. Phospholipase A2 (phosphatidylethanolamine, n-C16:0) (periplasm)
   H2O + Phosphatidylethanolamine (dihexadecanoyl, n-C16:0) → 1-Acyl-sn-glycero-3-phosphoethanolamine (n-C16:0) + H+ + Hexadecanoate (n-C16:0)  (periplasm)

120. Lysophospholipase L1 (2-acylglycerophosphoethanolamine, n-C16:0) (periplasm)
   1-Acyl-sn-glycero-3-phosphoethanolamine (n-C16:0) + H2O → Sn-Glycero-3-phosphoethanolamine + H+ + Hexadecanoate (n-C16:0)  (periplasm)
   Genes: WP_084411425.1

121. Glycerophosphodiester phosphodiesterase (Glycerophosphoethanolamine), EC 3.1.4.46
   Sn-Glycero-3-phosphoethanolamine + H2O → Ethanolamine + Glycerol 3-phosphate + H+  (periplasm)
   Genes: WP_084411570.1

122. Sulfite reductase
   5 H+ + 3 NADH + Sulfite → 3 H2O + Hydrogen sulfide + 3 NAD+  (cytosol)